One subsystem of EMBL GEMs Halomonas taeanensis BH539, a genome-scale metabolic model of Halomonas taeanensis BH539: 3 reactions and 2 genes.
The model file names no subsystems; reactions are grouped by the subsystem or pathway that their identifiers have in BiGG, VMH, KEGG or MetaCyc, so a group may be only a fragment of its pathway.

1. Allantoin transport in via proton symport
   Allantoin [extracellular space] + H+ [extracellular space] ⇌ Allantoin [cytosol] + H+ [cytosol]
   Genes: WP_092525359.1

2. Deoxyguanosine kinase, EC 2.7.1.113, 2.7.1.145, 2.7.1.74
   ATP + Deoxyguanosine → ADP + DGMP + H+  (cytosol)

3. Gnnuc, EC 3.2.2.8
   Guanosine + H2O → Guanine + D-Ribose  (cytosol)
   Genes: WP_092524042.1

Genes: WP_092525359.1, WP_092524042.1

Subsystem: Purine metabolism